GDP-L-fucose biosynthesis via de novo pathway in Clavibacter zhangzhiyongii

Class: Nucleotide-sugar biosynthesis. Proteins placed by automatic annotation (unreviewed entries).

Sub-pathway: GDP-L-fucose from GDP-alpha-D-mannose
Step 2 of 2: GDP-L-fucose synthase (EC 1.1.1.271). Genes: fcl (H9X71_07730, A0A7L7Z6H2)
  GDP-beta-L-fucose + NADP(+) = GDP-4-dehydro-alpha-D-rhamnose + NADPH + H(+) [RHEA:18885]
